Non-phosphorylated Entner-Doudoroff pathway in Trichlorobacter lovleyi IAE

Genome GCF_015239775.1 (Thermodesulfobacteriota); 6 of 11 orthologous groups present.

- Gdh, Glucose 1-dehydrogenase (COG1063; EC 1.1.1.47): FY034_RS16705 (WP_265552580.1, 334 aa)
  (1) D-glucose + NADP(+) = D-glucono-1,5-lactone + NADPH + H(+). (2) D-glucose + NAD(+) = D-glucono-1,5-lactone + NADH + H(+)
- Gad, Gluconate dehydratase (COG4948; EC 4.2.1.39): FY034_RS02980 (WP_265553635.1, 366 aa)
  D-gluconate = 2-dehydro-3-deoxy-D-gluconate + H2O
- CutA, Glyceraldehyde dehydrogenase large chain (COG1529; EC 1.2.99.8): FY034_RS10950 (WP_265550457.1, 762 aa), FY034_RS16525 (WP_265552512.1, 728 aa)
  D-glyceraldehyde + A + H2O = (R)-glycerate + AH2 + H(+)
- CutB, Glyceraldehyde dehydrogenase medium chain (COG1319; EC 1.2.99.8): FY034_RS10875 (WP_265550424.1, 276 aa)
  D-glyceraldehyde + A + H2O = (R)-glycerate + AH2 + H(+)
- CutC, Glyceraldehyde dehydrogenase small chain (COG2080; EC 1.2.99.8): FY034_RS10885 (WP_265550429.1, 160 aa), FY034_RS16530 (WP_265552514.1, 156 aa)
  D-glyceraldehyde + A + H2O = (R)-glycerate + AH2 + H(+)
- GarK, Glycerate 2-kinase (COG1929; EC 2.7.1.165): FY034_RS12020 (WP_265550856.1, 381 aa)
  (R)-glycerate + ATP = (2R)-2-phosphoglycerate + ADP + H(+)
Not found in this genome: Gld (COG2303), Gnl (COG3386), GntK (COG3265), GntF (COG1070), GckA (COG2379)
